# Valine, leucine and isoleucine biosynthesis - Desulforhopalus glucosivorans 52FAK
KEGG pathway dgl00290
Organism: Desulforhopalus glucosivorans 52FAK
Derived from the reference map by orthology, which does not show that the pathway is active here.
Only part of this genome's gene assignments is listed here.
Class: Metabolism > Amino acid metabolism

Reactions:
* L-Threonine => 2-Oxobutanoate. L-Threonine <=> 2-Oxobutanoate + Ammonia (R00996, EC 4.3.1.19). Catalysed by threonine dehydratase: ilvA-2 (LA52FAK_31070).

Modules complete in this genome:
* Isoleucine biosynthesis, threonine => 2-oxobutanoate => isoleucine (M00570)
